Peptidyl-diphthamide biosynthesis in Chrysemys picta bellii

Class: Protein modification. Proteins placed by automatic annotation (unreviewed entries).

Member: diphthine--ammonia ligase (EC 6.3.1.14). Genes: DPH6 (A0A8C3IIF1)
  diphthine-[translation elongation factor 2] + NH4(+) + ATP = diphthamide-[translation elongation factor 2] + AMP + diphosphate + H(+) [RHEA:19753]
Member: 2-(3-amino-3-carboxypropyl)histidine synthase (EC 2.5.1.108). Genes: DPH1 (A0A8C3I6M8)
  L-histidyl-[translation elongation factor 2] + S-adenosyl-L-methionine = 2-[(3S)-amino-3-carboxypropyl]-L-histidyl-[translation elongation factor 2] + S-methyl-5'-thioadenosine + H(+) [RHEA:36783]
Member: diphthine methyl ester synthase (EC 2.1.1.314). Genes: DPH5 (A0A8C3ISM5)
  2-[(3S)-amino-3-carboxypropyl]-L-histidyl-[translation elongation factor 2] + 4 S-adenosyl-L-methionine = diphthine methyl ester-[translation elongation factor 2] + 4 S-adenosyl-L-homocysteine + 3 H(+) [RHEA:42652]
Other members. Genes: DPH2 (A0A8C3H6Z9)
